Hyaluronan biosynthesis in Bombycilla garrulus

Class: Glycan biosynthesis. Proteins placed by automatic annotation (unreviewed entries).

Member: hyaluronan synthase (EC 2.4.1.212). Genes: Has2 (BOMGAR_R10816, A0A7L1M1Z5)
  N-acetyl-beta-D-glucosaminyl-(1->4)-[hyaluronan](n) + UDP-alpha-D-glucuronate = [hyaluronan](n+1) + UDP + H(+) [RHEA:12528]
  [hyaluronan](n) + UDP-N-acetyl-alpha-D-glucosamine = N-acetyl-beta-D-glucosaminyl-(1->4)-[hyaluronan](n) + UDP + H(+) [RHEA:20465]
